S-adenosylmethioninamine biosynthesis in Amblyomma aureolatum

Class: Amine and polyamine biosynthesis. Proteins placed by automatic annotation (unreviewed entries).

Sub-pathway: S-adenosylmethioninamine from S-adenosyl-L-methionine
Step 1 of 1: adenosylmethionine decarboxylase (EC 4.1.1.50). Genes: A0A1E1XB41
  S-adenosyl-L-methionine + H(+) = S-adenosyl 3-(methylsulfanyl)propylamine + CO2 [RHEA:15981]
